cinnamate esters biosynthesis

Organism: Triticum urartu
Source: WheataCyc enzyme list, placed on PMN pathways by enzyme name (computationally predicted pathway/genome database)

Reactions in order:
1. UDP-α-D-glucose + trans-cinnamate => UDP + trans-cinnamoyl-β-D-glucoside (EC 2.4.1.177; CINNAMATE-GLUCOSYLTRANSFERASE-RXN)
   enzyme: trans-cinnamate glucosyltransferase, encoded by TuG1812G0100003619.01, TuG1812G0100004169.01, TuG1812G0600000820.01, TuG1812G0700003964.01, TuG1812G0600001492.01, TuG1812S0000761300.01, TuG1812G0200000159.01, TuG1812G0200000229.01, TuG1812G0400002919.01, TuG1812G0200000566.01, TuG1812S0003297600.01, TuG1812G0200000701.01, TuG1812G0500004165.01, TuG1812G0500004166.01, TuG1812G0100000500.01, TuG1812G0700000529.01, TuG1812G0100003021.01, TuG1812G0700001797.01

Genes (18): TuG1812G0100003619.01, TuG1812G0100004169.01, TuG1812G0600000820.01, TuG1812G0700003964.01, TuG1812G0600001492.01, TuG1812S0000761300.01, TuG1812G0200000159.01, TuG1812G0200000229.01, TuG1812G0400002919.01, TuG1812G0200000566.01, TuG1812S0003297600.01, TuG1812G0200000701.01, TuG1812G0500004165.01, TuG1812G0500004166.01, TuG1812G0100000500.01, TuG1812G0700000529.01, TuG1812G0100003021.01, TuG1812G0700001797.01

Identifier: PWY-5968
Pathway class: Cinnamate Biosynthesis
Evidence in the reference record: computational

Summary (from the reference record of this pathway):
Fragaria x ananassa fruits accumulate cinnamoyl glucose esters during fruit ripening. These esters may be the precursors of the extensive secondary metabolites that contribute to aroma and flavor of the fully ripe fruits. These glucosides either serves as storage compounds, activated intermediates or as bioactive defense compounds [PMID 17323078]. In Vanilla planifolia cultures, the induction of UDP-glc;trans cinnamic acid glucosyl-transferase happens after 24 hours after being elicited with kinetin [PMID 16668858]. trans-cinnamoyl-β-D-glucoside is an intermediate in the chlorogenic acid biosynthesis of Ipomoea batatas [PMID 6231280].
